Chorismate biosynthesis in Lutibacter maritimus

Class: Metabolic intermediate biosynthesis. Proteins placed by automatic annotation (unreviewed entries).

Sub-pathway: chorismate from D-erythrose 4-phosphate and phosphoenolpyruvate
Step 3 of 7: 3-dehydroquinate dehydratase (EC 4.2.1.10). Genes: aroQ (SAMN04488006_0694, A0A1I6NXK0)
  3-dehydroquinate = 3-dehydroshikimate + H2O [RHEA:21096]
Step 5 of 7: shikimate kinase (EC 2.7.1.71). Genes: aroK (SAMN04488006_0735, A0A1I6NZ02)
  shikimate + ATP = 3-phosphoshikimate + ADP + H(+) [RHEA:13121]
Step 6 of 7: 3-phosphoshikimate 1-carboxyvinyltransferase (EC 2.5.1.19). Genes: SAMN04488006_2007 (A0A1I6QQ81)
  3-phosphoshikimate + phosphoenolpyruvate = 5-O-(1-carboxyvinyl)-3-phosphoshikimate + phosphate [RHEA:21256]
Step 7 of 7: chorismate synthase (EC 4.2.3.5). Genes: aroC (SAMN04488006_2630, A0A1I6RXZ8)
  5-O-(1-carboxyvinyl)-3-phosphoshikimate = chorismate + phosphate [RHEA:21020]
